UMP biosynthesis via de novo pathway in Vibrio renipiscarius

Class: Pyrimidine metabolism. Proteins placed by automatic annotation (unreviewed entries).

Sub-pathway: (S)-dihydroorotate from bicarbonate
Step 1 of 3: carbamoyl-phosphate synthase (glutamine-hydrolyzing) (EC 6.3.5.5); glutaminase (EC 3.5.1.2). Genes: carA (OJ16_07750, A0A0C2NVJ1)
  hydrogencarbonate + L-glutamine + 2 ATP + H2O = carbamoyl phosphate + L-glutamate + 2 ADP + phosphate + 2 H(+) [RHEA:18633]
  L-glutamine + H2O = L-glutamate + NH4(+) [RHEA:15889]
Step 1 of 3: carbamoyl-phosphate synthase (glutamine-hydrolyzing) (EC 6.3.5.5); carbamoyl-phosphate synthase (ammonia) (EC 6.3.4.16). Genes: carB (OJ16_07745, A0A0C2JP56)
  hydrogencarbonate + L-glutamine + 2 ATP + H2O = carbamoyl phosphate + L-glutamate + 2 ADP + phosphate + 2 H(+) [RHEA:18633]
  hydrogencarbonate + NH4(+) + 2 ATP = carbamoyl phosphate + 2 ADP + phosphate + 2 H(+) [RHEA:18029]
Step 2 of 3: aspartate carbamoyltransferase (EC 2.1.3.2). Genes: pyrB (OJ16_11820, A0A0C2JHT0)
  carbamoyl phosphate + L-aspartate = N-carbamoyl-L-aspartate + phosphate + H(+) [RHEA:20013]
Step 3 of 3: dihydroorotase (EC 3.5.2.3). Genes: pyrC (OJ16_17585, A0A0C2JIQ1)
  (S)-dihydroorotate + H2O = N-carbamoyl-L-aspartate + H(+) [RHEA:24296]

Sub-pathway: orotate from (S)-dihydroorotate (quinone route)
Step 1 of 1: dihydroorotate dehydrogenase (quinone) (EC 1.3.5.2). Genes: pyrD (OJ16_00415, A0A0C2JUW8)
  (S)-dihydroorotate + a quinone = orotate + a quinol [RHEA:30187]

Sub-pathway: UMP from orotate
Step 1 of 2: orotate phosphoribosyltransferase (EC 2.4.2.10). Genes: pyrE (OJ16_02905, A0A0C2JT48)
  orotidine 5'-phosphate + diphosphate = orotate + 5-phospho-alpha-D-ribose 1-diphosphate [RHEA:10380]
Step 2 of 2: orotidine-5'-phosphate decarboxylase (EC 4.1.1.23). Genes: pyrF (OJ16_04970, A0A0C2KCC3)
  orotidine 5'-phosphate + H(+) = UMP + CO2 [RHEA:11596]
